Carbapenem biosynthesis - Campylobacter vicugnae
KEGG pathway camz00332
Organism: Campylobacter vicugnae (Prokaryotes > Bacteria > Campylobacterota > Campylobacter)
Derived from the reference map by orthology, which does not show that the pathway is active here.
Class: Metabolism > Biosynthesis of other secondary metabolites

Carbapenems are broad-spectrum beta-lactam antibiotics, which are often considered as the antibiotics of last resort. A naturally occurring carbapenem, thienamycin, was first discovered in Streptomyces cattleya. This diagram shows how a simple carbapenem, carbapenem-3-carboxylate, is synthesized from malonyl-CoA and pyrroline-5-carboxylate. For structurally complex carbapenems, such as thienamycin, olivanic acid, epi-thienamycin and carbapenems of the OA-6129 group, uncertainty remains about the mechanism and timing for the inversion of the C-5 carbapenam bridgehead, the desaturation of the C-2/C-3 bond and the attachment of the C-2 and C-6 side chains.

Reactions
  L-Glutamate => L-Glutamyl 5-phosphate. ATP + L-Glutamate <=> ADP + L-Glutamyl 5-phosphate (R00239, EC 2.7.2.11). Catalysed by glutamate 5-kinase: proB (CVIC12175_0337).
  L-Glutamyl 5-phosphate => L-Glutamate 5-semialdehyde. L-Glutamate 5-semialdehyde + Orthophosphate + NADP+ <=> L-Glutamyl 5-phosphate + NADPH + H+ (R03313, EC 1.2.1.41). Catalysed by glutamate-5-semialdehyde dehydrogenase: proA (CVIC12175_0426).
